EMBL GEMs Phycisphaera mikurensis NBRC 102666: Anaplerotic Reactions
Organism: Phycisphaera mikurensis NBRC 102666
4 reactions and 3 genes.
The model file names no subsystems; reactions are grouped by the subsystem or pathway that their identifiers have in BiGG, VMH, KEGG or MetaCyc, so a group may be only a fragment of its pathway.

1. Inorganic diphosphatase (PPA), EC 3.6.1.1
   H2O + Diphosphate => H+ + 2 Phosphate  (cytosol)
   Genes: WP_014437683.1

2. Inorganic triphosphatase (PPA2), EC 3.6.1.25
   H2O + Inorganic triphosphate => H+ + Phosphate + Diphosphate  (cytosol)
   Genes: WP_014437683.1

3. Phosphoenolpyruvate carboxylase (PPC), EC 4.1.1.31
   CO2 + H2O + Phosphoenolpyruvate => H+ + Oxaloacetate + Phosphate  (cytosol)
   Genes: WP_014436001.1

4. Phosphoenolpyruvate carboxykinase (PPCK), EC 4.1.1.49
   ATP + Oxaloacetate => ADP + CO2 + Phosphoenolpyruvate  (cytosol)
   Genes: WP_014438009.1

Genes: WP_014437683.1, WP_014436001.1, WP_014438009.1